AMP biosynthesis via salvage pathway in Rivibacter subsaxonicus

Class: Purine metabolism. Proteins placed by automatic annotation (unreviewed entries).

Sub-pathway: AMP from ADP
Step 1 of 1: adenylate kinase (EC 2.7.4.3). Genes: adk (EV670_2362, A0A4Q7VNQ7)
  AMP + ATP = 2 ADP [RHEA:12973]

Sub-pathway: AMP from adenine
Step 1 of 1: adenine phosphoribosyltransferase (EC 2.4.2.7). Genes: apt (EV670_1602, A0A4Q7VX51)
  AMP + diphosphate = 5-phospho-alpha-D-ribose 1-diphosphate + adenine [RHEA:16609]
